Organism: Brassica rapa
Source: MapMan bin assignment (PLAZA 5.0)

Genes assigned to this bin (6):
BraA04t16866Z, BraA07t29695Z, BraA10t44411Z, BraA09t39494Z, BraA02t05276Z, BraA03t10040Z

MapMan bin: Carbohydrate metabolism > nucleotide sugar biosynthesis > UDP-D-glucuronic acid biosynthesis > UDP-D-glucose 6-dehydrogenase
Identifier: 3.13.3.1
Parent bin: Carbohydrate metabolism > nucleotide sugar biosynthesis > UDP-D-glucuronic acid biosynthesis
